Folate transport and metabolism - Trachypithecus francoisi (Francois's langur)
KEGG pathway tfn04981
Organism: Trachypithecus francoisi (Francois's langur) (Eukaryotes > Animals > Mammals > Primates)
The steps and any description are KEGG's general ones. This genome's genes are matched to them by orthology.
Class: Organismal Systems > Digestive system

Genes:
- 117062668: dihydrofolate reductase [K00287; EC 1.5.1.3]
- DHFR (117064969): dihydrofolate reductase isoform X1 [K00287; EC 1.5.1.3]
- 117064972: dihydrofolate reductase-like [K00287; EC 1.5.1.3]
- DHFR2 (117083632): LOW QUALITY PROTEIN: dihydrofolate reductase 2, mitochondrial [K00287; EC 1.5.1.3]
- 117088647: dihydrofolate reductase-like [K00287; EC 1.5.1.3]
- MTHFD1 (117069476): C-1-tetrahydrofolate synthase, cytoplasmic isoform X1 [K00288; EC 1.5.1.5, 3.5.4.9, 6.3.4.3]
- BHMT (117065310): betaine--homocysteine S-methyltransferase 1 [K00544; EC 2.1.1.5]
- BHMT2 (117066074): S-methylmethionine--homocysteine S-methyltransferase BHMT2 [K00547; EC 2.1.1.10]
- MTR (117076667): methionine synthase isoform X1 [K00548; EC 2.1.1.13]
- TYMS (117064094): thymidylate synthase [K00560; EC 2.1.1.45]
- SHMT1 (117074650): serine hydroxymethyltransferase, cytosolic [K00600; EC 2.1.2.1]
- SHMT2 (117089893): serine hydroxymethyltransferase, mitochondrial isoform X1 [K00600; EC 2.1.2.1]
- FPGS (117071839): folylpolyglutamate synthase, mitochondrial isoform X1 [K01930; EC 6.3.2.17]
- 117070304: 5-formyltetrahydrofolate cyclo-ligase isoform X1 [K01934; EC 6.3.3.2]
- 117090412: solute carrier organic anion transporter family member 1B1 [K05043]
- SLCO1B3 (117090416): solute carrier organic anion transporter family member 1B3 isoform X1 [K05043]
- ABCC1 (117097611): multidrug resistance-associated protein 1 [K05665; EC 7.6.2.3]
- ABCC2 (117068635): canalicular multispecific organic anion transporter 1 [K05666]
- ABCC3 (117067232): canalicular multispecific organic anion transporter 2 isoform X1 [K05667]
- ABCC5 (117083808): multidrug resistance-associated protein 5 isoform X1 [K05668]
- ABCC4 (117063605): multidrug resistance-associated protein 4 [K05673]
- ABCG2 (117085334): broad substrate specificity ATP-binding cassette transporter ABCG2 [K05681]
- SLC22A6 (117080468): solute carrier family 22 member 6 isoform X1 [K08203]
- SLC22A8 (117080469): solute carrier family 22 member 8 [K08205]
- FOLR2 (117079807): folate receptor beta isoform X1 [K13649]
- FOLR1 (117079808): folate receptor alpha [K13649]
- 117079809: folate receptor gamma [K13649]
- SLCO2B1 (117079888): solute carrier organic anion transporter family member 2B1 isoform X1 [K14352]
- FOLH1B (117080629): putative N-acetylated-alpha-linked acidic dipeptidase isoform X1 [K14592; EC 3.4.17.21]
- SLC19A1 (117095871): reduced folate transporter [K14609]
- SLC46A1 (117067615): proton-coupled folate transporter isoform X1 [K14613]
- MTHFR (117093311): methylenetetrahydrofolate reductase isoform X1 [K25004; EC 1.5.1.53]
